Pathway: Nicotinate and nicotinamide metabolism - Sphingomonas degradans CJ20
KEGG pathway sder00760
Organism: Sphingomonas degradans CJ20
Projected from a reference pathway through KEGG orthologs, so not all of it need apply to this organism.
Only part of this genome's gene assignments is listed here.
Class: Metabolism > Metabolism of cofactors and vitamins

[Reactions]
* Deamino-NAD+ => Nicotinate D-ribonucleotide. Deamino-NAD+ + H2O <=> AMP + Nicotinate D-ribonucleotide (R03004, EC 3.6.1.9). Catalysed by nucleoside triphosphate diphosphatase: mazG (ACG3SL_07505).
* NAD+ => Nicotinamide D-ribonucleotide. NAD+ + H2O <=> AMP + Nicotinamide D-ribonucleotide (R00103, EC 3.6.1.9). Catalysed by nucleoside triphosphate diphosphatase: mazG.
